Organism: Paenactinomyces guangxiensis. Proteins placed by automatic annotation (unreviewed entries).

Member: acyl phosphate:glycerol-3-phosphate acyltransferase (EC 2.3.1.275). Genes: plsY (H1191_15065, A0A7W2A9W2)
  an acyl phosphate + sn-glycerol 3-phosphate = a 1-acyl-sn-glycero-3-phosphate + phosphate [RHEA:34075]
Member: phosphate acyltransferase (EC 2.3.1.274). Genes: plsX (H1191_10520, A0A7W1WRH6)
  a fatty acyl-[ACP] + phosphate = an acyl phosphate + holo-[ACP] [RHEA:42292]

Pathway: phospholipid metabolism (lipid metabolism) in Paenactinomyces guangxiensis.
